# Biotin metabolism - Lactobacillus delbrueckii subsp. bulgaricus ND02
KEGG pathway lde00780
Organism: Lactobacillus delbrueckii subsp. bulgaricus ND02 (Prokaryotes > Bacteria > Bacilli > Lactobacillus)
Projected from a reference pathway through KEGG orthologs, so not all of it need apply to this organism.
Class: Metabolism > Metabolism of cofactors and vitamins

[Pimeloyl-ACP biosynthesis, BioC-BioH pathway, malonyl-ACP => pimeloyl-ACP (module M00572, partly present)]
1. Malonyl-[acyl-carrier protein] => Malonyl-[acp] methyl ester. Reaction R09543. No gene is listed for this step.
2. Malonyl-[acp] methyl ester => 3-Ketoglutaryl-[acp] methyl ester. Malonyl-[acp] methyl ester + Malonyl-[acyl-carrier protein] <=> 3-Ketoglutaryl-[acp] methyl ester + CO2 + Acyl-carrier protein (R10115, EC 2.3.1.179). Catalysed by 3-oxoacyl-[acyl-carrier-protein] synthase II: fabF (LDBND_0826).
3. 3-Ketoglutaryl-[acp] methyl ester => 3-Hydroxyglutaryl-[acp] methyl ester. 3-Ketoglutaryl-[acp] methyl ester + NADPH + H+ <=> 3-Hydroxyglutaryl-[acp] methyl ester + NADP+ (R10116, EC 1.1.1.100). Catalysed by 3-oxoacyl-[acyl-carrier protein] reductase: LDBND_0539, LDBND_0825.
4. 3-Hydroxyglutaryl-[acp] methyl ester => Enoylglutaryl-[acp] methyl ester. 3-Hydroxyglutaryl-[acp] methyl ester <=> Enoylglutaryl-[acp] methyl ester + H2O (R10117, EC 4.2.1.59). Catalysed by 3-hydroxyacyl-[acyl-carrier-protein] dehydratase: fabZ (LDBND_0828), LDBND_1618.
5. Enoylglutaryl-[acp] methyl ester => Glutaryl-[acp] methyl ester. Enoylglutaryl-[acp] methyl ester + NADPH + H+ <=> Glutaryl-[acp] methyl ester + NADP+ (R10118, EC 1.3.1.10). Catalysed by enoyl-[acyl-carrier protein] reductase I: LDBND_0832.
6. Glutaryl-[acp] methyl ester => 3-Ketopimeloyl-[acp] methyl ester. Glutaryl-[acp] methyl ester + Malonyl-[acyl-carrier protein] <=> 3-Ketopimeloyl-[acp] methyl ester + CO2 + Acyl-carrier protein (R10119, EC 2.3.1.179). Catalysed by 3-oxoacyl-[acyl-carrier-protein] synthase II: fabF.
7. 3-Ketopimeloyl-[acp] methyl ester => 3-Hydroxypimeloyl-[acp] methyl ester. 3-Ketopimeloyl-[acp] methyl ester + NADPH + H+ <=> 3-Hydroxypimeloyl-[acp] methyl ester + NADP+ (R10120, EC 1.1.1.100). Catalysed by 3-oxoacyl-[acyl-carrier protein] reductase: LDBND_0539, LDBND_0825.
8. 3-Hydroxypimeloyl-[acp] methyl ester => Enoylpimeloyl-[acp] methyl ester. 3-Hydroxypimeloyl-[acp] methyl ester <=> Enoylpimeloyl-[acp] methyl ester + H2O (R10121, EC 4.2.1.59). Catalysed by 3-hydroxyacyl-[acyl-carrier-protein] dehydratase: fabZ, LDBND_1618.
9. Enoylpimeloyl-[acp] methyl ester => Pimeloyl-[acyl-carrier protein] methyl ester. Enoylpimeloyl-[acp] methyl ester + NADPH + H+ <=> Pimeloyl-[acyl-carrier protein] methyl ester + NADP+ (R10122, EC 1.3.1.10). Catalysed by enoyl-[acyl-carrier protein] reductase I: LDBND_0832.
10. Pimeloyl-[acyl-carrier protein] methyl ester => Pimeloyl-[acyl-carrier protein]. Reaction R09725. No gene is listed for this step.

[Further reactions]
* Biotin => Biotinyl-5'-AMP. ATP + Biotin <=> Diphosphate + Biotinyl-5'-AMP (R01074, EC 6.3.4.15). Catalysed by BirA family transcriptional regulator, biotin operon repressor / biotin---[acetyl-CoA-carboxylase] ligase: LDBND_0833.
* Biotinyl-5'-AMP => Holo-[carboxylase]. Biotinyl-5'-AMP + Apo-[carboxylase] <=> AMP + Holo-[carboxylase] (R05145, EC 6.3.4.15). Catalysed by BirA family transcriptional regulator, biotin operon repressor / biotin---[acetyl-CoA-carboxylase] ligase: LDBND_0833.
